Phenylalanine, tyrosine and tryptophan biosynthesis - Hyperthermus butylicus
KEGG pathway hbu00400
Organism: Hyperthermus butylicus (Prokaryotes > Archaea > Thermoproteota > Hyperthermus)
Derived from the reference map by orthology, which does not show that the pathway is active here.
Class: Metabolism > Amino acid metabolism

Reactions
  Phenylpyruvate <=> L-Phenylalanine. L-Phenylalanine + 2-Oxoglutarate <=> Phenylpyruvate + L-Glutamate (R00694, EC 2.6.1.1, 2.6.1.9). Catalysed by aspartate aminotransferase: Hbut_1044; histidinol-phosphate aminotransferase: Hbut_0488.
  3-(4-Hydroxyphenyl)pyruvate <=> L-Tyrosine. L-Tyrosine + 2-Oxoglutarate <=> 3-(4-Hydroxyphenyl)pyruvate + L-Glutamate (R00734, EC 2.6.1.1, 2.6.1.9). Catalysed by aspartate aminotransferase: Hbut_1044; histidinol-phosphate aminotransferase: Hbut_0488.
